Organism: Quercus lobata
Source: MapMan bin assignment (PLAZA 5.0)

Genes assigned to this bin (3):
- QL06p042284
- QL06p042301
- QL11p018449

MapMan bin: Vesicle trafficking > post-Golgi trafficking > clathrin coated vesicle (CCV) machinery > TPLATE cargo co-adaptor complex > component TWD40
Identifier: 22.3.1.7.4
Parent bin: Vesicle trafficking > post-Golgi trafficking > clathrin coated vesicle (CCV) machinery > TPLATE cargo co-adaptor complex
